# Peroxisome - Pseudomonas fuscovaginae
KEGG pathway pfuv04146
Organism: Pseudomonas fuscovaginae (Prokaryotes > Bacteria > other Gammaproteobacteria > Pseudomonas)
Derived from the reference map by orthology, which does not show that the pathway is active here.
Only part of this genome's gene assignments is listed here.
Class: Cellular Processes > Transport and catabolism

Genes:
- fadD2 (NLK61_19800): long-chain-fatty-acid---CoA ligase [K01897; EC 6.2.1.3]
- fadD1 (NLK61_19805): long-chain-fatty-acid---CoA ligase [K01897; EC 6.2.1.3]
- NLK61_28045: long-chain-fatty-acid---CoA ligase [K01897; EC 6.2.1.3]
- nudC (NLK61_03845): NAD+ diphosphatase [K03426; EC 3.6.1.22]
- katB (NLK61_09275): catalase KatB [K03781; EC 1.11.1.6]
- katE (NLK61_12920): catalase HPII [K03781; EC 1.11.1.6]
- NLK61_23250: catalase family peroxidase [K03781; EC 1.11.1.6]
